A KEGG organism pathway
Organism: Kineococcus sp. DHX-1
Derived from the reference map by orthology, which does not show that the pathway is active here.
Only part of this genome's gene assignments is listed here.

Reaction sequence 1 (genes listed for only part of it):
(1) Glycine + Lipoylprotein => [Protein]-S8-aminomethyldihydrolipoyllysine + CO2. Reaction R03425.
(2) [Protein]-S8-aminomethyldihydrolipoyllysine + Tetrahydrofolate <=> Dihydrolipoylprotein + 5,10-Methylenetetrahydrofolate + Ammonia (R04125, EC 2.1.2.10). Catalysed by glycine cleavage system T protein (aminomethyltransferase): gcvT (ACFEMC_02845).
(3) Dihydrolipoylprotein => Lipoylprotein. Dihydrolipoylprotein + NAD+ <=> Lipoylprotein + NADH + H+ (R03815, EC 1.8.1.4). Catalysed by dihydrolipoyl dehydrogenase: lpdA (ACFEMC_07445).
(4) From the substrate of step 2: Glycine + Tetrahydrofolate => Ammonia + 5,10-Methylenetetrahydrofolate. Glycine + Tetrahydrofolate + NAD+ <=> 5,10-Methylenetetrahydrofolate + Ammonia + CO2 + NADH + H+ (R01221, EC 1.4.1.27). Catalysed by dihydrolipoyl dehydrogenase: lpdA; glycine cleavage system T protein (aminomethyltransferase): gcvT.

Further reactions:
- Aminoacetone => Methylglyoxal. Aminoacetone + H2O + Oxygen <=> Methylglyoxal + Ammonia + Hydrogen peroxide (R02529, EC 1.4.3.21). Catalysed by primary-amine oxidase: ACFEMC_03590.

The pathway described above: Glycine, serine and threonine metabolism - Kineococcus sp. DHX-1
KEGG pathway kih00260
Class: Metabolism > Amino acid metabolism
